Vitamin B6 Metabolism (PW536733)

Organism: Escherichia coli O113:H21
Category: Metabolic
Propagated by homology from PW000891

Summary:
Vitamin B6 metabolism in bacteria involves the biosynthesis and utilization of various forms of Vitamin B6, primarily pyridoxal 5'-phosphate (PLP), the active form of the vitamin. Bacteria can synthesize Vitamin B6 through two main pathways: the de novo DXP-independent pathway (pyridoxal phosphate biosynthesis I) and the DXP-dependent pathway. In the de novo pathway, key enzymes like Pdx1 and Pdx2 convert intermediates into pyridoxine 5'-phosphate (PNP), which is then oxidized to PLP by the enzyme pyridoxine phosphate oxidase (PdxH). PLP acts as a cofactor for various enzymes involved in amino acid metabolism, including transaminases, decarboxylases, and racemases.Bacteria rely on PLP for critical cellular processes, including amino acid metabolism, stress response, and protection against oxidative damage.

Compounds and other labels in the diagram:
1-Deoxy-D-xylulose 5-phosphate; 2-Amino-3-oxo-4-phosphonooxybutyrate; 2-Amino-3-phosphonopropionic acid; 2-Oxo-3-hydroxy-4-phosphobutanoic acid; 4-Phospho-D-erythronate; [PTS enzyme I]-L-histidine;  [PTS enzyme I]-Nπ-phospho-L-histidine; Adenosine diphosphate; Adenosine triphosphate; Ammonium; Carbon dioxide; D-Erythrose 4-phosphate; D-Glyceraldehyde 3-phosphate; Erythrose; Hydrogen Ion; Hydrogen peroxide; L-Glutamic acid; NAD; NADH; O-Phospho-4-hydroxy-L-threonine; Oxoglutaric acid; Oxygen; Phosphate; Pyridoxal; Pyridoxal 5'-phosphate; Pyridoxamine; Pyridoxamine 5'-phosphate; Pyridoxine; Pyridoxine 5'-phosphate; Pyruvic acid; Water

Reactions among these elements:
1. 2-Amino-3-oxo-4-phosphonooxybutyrate + Hydrogen Ion => 2-Amino-3-phosphonopropionic acid + Carbon dioxide